Pathway: Aminobenzoate degradation - Salinivibrio proteolyticus
KEGG pathway spro00627
Organism: Salinivibrio proteolyticus (Prokaryotes > Bacteria > other Gammaproteobacteria > Salinivibrio)
Projected from a reference pathway through KEGG orthologs, so not all of it need apply to this organism.
Class: Metabolism > Xenobiotics biodegradation and metabolism

Reactions:
- Benzoyl phosphate => Benzoate. Benzoyl phosphate + H2O <=> Benzoate + Orthophosphate (R01421, EC 3.6.1.7). Catalysed by acylphosphatase: yccX (N7E60_06240).
- Phenol => 4-Hydroxybenzoate. 4-Hydroxybenzoate <=> Phenol + CO2 (R01238, EC 4.1.1.61). Catalysed by flavin prenyltransferase: N7E60_12455.
- Benzamide => Benzoate. Benzamide + H2O <=> Benzoate + Ammonia (R05590, EC 3.5.1.4). Catalysed by amidase: N7E60_07545.
